Succinyl-CoA degradation in Chlorella sorokiniana

Class: Ketone metabolism. Proteins placed by automatic annotation (unreviewed entries).

Sub-pathway: acetoacetyl-CoA from succinyl-CoA
Step 1 of 1: 3-oxoacid CoA-transferase (EC 2.8.3.5). Genes: C2E21_7608 (A0A2P6THE0)
  a 3-oxo acid + succinyl-CoA = a 3-oxoacyl-CoA + succinate [RHEA:24564]
